# Lj6g3v0326230 targets

Organism: Lotus japonicus
Source: PlantRegMap
Method: promoter scan with the factor's binding motif, no further support

Genes with the motif in their promoter (853):
Lj2g3v2539610, Lj4g3v0484290, Lj2g3v3339520, Lj2g3v3248940, Lj0g3v0115979, Lj0g3v0197219, Lj1g3v3870660, Lj2g3v0636600, Lj0g3v0156559, Lj0g3v0271329, Lj0g3v0110549, Lj0g3v0259789, Lj0g3v0230509, Lj1g3v0948760, Lj0g3v0032699, Lj0g3v0106209, Lj4g3v0620470, Lj1g3v1091200, Lj1g3v0084780, Lj2g3v1984170, Lj2g3v1647690, Lj3g3v1541270, Lj0g3v0106109, Lj2g3v2522140, Lj5g3v1073840,
Lj0g3v0200929, Lj1g3v0786220, Lj0g3v0113729, Lj6g3v2244450, Lj0g3v0141459, Lj0g3v0264499, Lj6g3v1091190, Lj5g3v1174250, Lj1g3v4729010, Lj5g3v0900900, Lj2g3v1415330, Lj3g3v1192450, Lj6g3v1187540, Lj1g3v4578630, Lj4g3v0987790, Lj5g3v1722640, Lj0g3v0016889, Lj0g3v0117599, Lj0g3v0100399, Lj0g3v0152719, Lj5g3v0091580, Lj0g3v0011809, Lj4g3v2370460, Lj1g3v3646410, Lj0g3v0171599,
Lj0g3v0252389, Lj6g3v0466670, Lj0g3v0267129, Lj6g3v1513780, Lj4g3v0189900, Lj0g3v0115969, Lj0g3v0229109, Lj3g3v2062670, Lj4g3v1345670, Lj6g3v0920710, Lj6g3v1187550, Lj0g3v0211069, Lj0g3v0156919, Lj1g3v2183130, Lj2g3v1002720, Lj3g3v2187000, Lj6g3v0815800, Lj0g3v0168539, Lj4g3v0336760, Lj6g3v2006620, Lj6g3v1211760, Lj0g3v0001269, Lj0g3v0269149, Lj1g3v1810150, Lj5g3v0900800,
Lj0g3v0204599, Lj0g3v0024419, Lj1g3v1486280, Lj6g3v1078250, Lj2g3v3318790, Lj1g3v3975320, Lj3g3v1378210, Lj6g3v0647540, Lj5g3v0529060, Lj0g3v0215579, Lj0g3v0232119, Lj3g3v0276860, Lj6g3v0815790, Lj4g3v1616870, Lj3g3v2887160, Lj3g3v2575630, Lj0g3v0161189, Lj5g3v1602260, Lj2g3v1337480, Lj5g3v0975310, Lj1g3v4081810, Lj0g3v0074059, Lj4g3v2289120, Lj2g3v2843540, Lj6g3v1355420,
Lj0g3v0244139, Lj0g3v0092699, Lj2g3v1014360, Lj0g3v0151699, Lj1g3v2811620, Lj1g3v0203200, Lj4g3v1560470, Lj0g3v0258209, Lj1g3v4764600, Lj0g3v0196379, Lj6g3v1164020, Lj1g3v3690000, Lj0g3v0055699, Lj2g3v0970440, Lj6g3v0933460, Lj1g3v4081820, Lj3g3v0718630, Lj0g3v0057649, Lj4g3v2895420, Lj4g3v2140190, Lj0g3v0167309, Lj0g3v0254889, Lj0g3v0239699, Lj3g3v1774160, Lj6g3v0184240,
Lj3g3v2661180, Lj0g3v0264189, Lj0g3v0157649, Lj0g3v0282059, Lj5g3v0900890, Lj4g3v1037690, Lj0g3v0278579, Lj1g3v3833790, Lj0g3v0254379, Lj6g3v1164010, Lj0g3v0036629, Lj0g3v0260329, Lj0g3v0244969, Lj6g3v1915640, Lj1g3v1787780, Lj0g3v0286169, Lj0g3v0134989, Lj1g3v5034710, Lj0g3v0223519, Lj2g3v0604170, Lj5g3v1811420, Lj3g3v1015450, Lj1g3v4691510, Lj0g3v0261699, Lj4g3v0109530,
Lj1g3v2095490, Lj4g3v1332840, Lj2g3v1573090, Lj4g3v2093640, Lj1g3v4875800, Lj2g3v2770090, Lj3g3v3056760, Lj2g3v0343870, Lj2g3v0571400, Lj0g3v0191539, Lj1g3v4014000, Lj5g3v1959100, Lj1g3v1386410, Lj5g3v1188060, Lj1g3v2264870, Lj3g3v1770850, Lj0g3v0024599, Lj4g3v0620010, Lj3g3v1770840, Lj4g3v2821250, Lj4g3v0686550, Lj1g3v0415630, Lj4g3v0335790, Lj1g3v0112670, Lj5g3v2258530,
Lj3g3v0290510, Lj3g3v2691700, Lj1g3v4564760, Lj1g3v1091010, Lj0g3v0073059, Lj2g3v3164120, Lj6g3v2275080, Lj1g3v0414740, Lj4g3v1388950, Lj0g3v0178589, Lj3g3v1617190, Lj0g3v0001309, Lj5g3v2112160, Lj6g3v0609870, Lj4g3v1212330, Lj0g3v0276579, Lj0g3v0001409, Lj0g3v0152979, Lj4g3v0336460, Lj1g3v3542690, Lj1g3v1091460, Lj3g3v2453350, Lj0g3v0151459, Lj3g3v1666050, Lj1g3v4485320,
Lj4g3v2604600, Lj0g3v0056289, Lj0g3v0074029, Lj0g3v0198559, Lj1g3v4483450, Lj1g3v2808000, Lj2g3v0039150, Lj0g3v0196479, Lj1g3v0364120, Lj0g3v0261189, Lj0g3v0059349, Lj0g3v0041519, Lj0g3v0200579, Lj0g3v0269279, Lj2g3v1014390, Lj1g3v2922670, Lj6g3v0607150, Lj5g3v0111970, Lj3g3v0966700, Lj0g3v0062979, Lj0g3v0268449, Lj1g3v1077770, Lj3g3v3752020, Lj4g3v2265220, Lj0g3v0178799,
Lj4g3v0484240, Lj1g3v0244490, Lj0g3v0261059, Lj6g3v0927440, Lj2g3v0914970, Lj0g3v0195529, Lj0g3v0158429, Lj6g3v1078430, Lj0g3v0002539, Lj2g3v3318900, Lj3g3v3200920, Lj2g3v1389260, Lj0g3v0285849, Lj3g3v1666140, Lj3g3v0755690, Lj0g3v0195429, Lj4g3v2140250, Lj4g3v2962370, Lj0g3v0186489, Lj1g3v0162480, Lj2g3v2003090, Lj0g3v0042669, Lj3g3v1739360, Lj0g3v0267769, Lj0g3v0195009,
Lj5g3v1015110, Lj4g3v0385820, Lj3g3v2886930, Lj0g3v0125119, Lj4g3v0484230, Lj0g3v0261119, Lj1g3v3975330, Lj4g3v1388300, Lj0g3v0032759, Lj0g3v0001259, Lj5g3v2288630, Lj5g3v0876000, Lj1g3v4528610, Lj6g3v1753300, Lj0g3v0241549, Lj0g3v0163269, Lj4g3v2742790, Lj0g3v0158809, Lj0g3v0101389, Lj0g3v0257649, Lj0g3v0264319, Lj3g3v2921070, Lj0g3v0071719, Lj0g3v0231599, Lj0g3v0058739,
Lj5g3v1262970, Lj0g3v0046819, Lj0g3v0265079, Lj5g3v2112090, Lj6g3v0753210, Lj4g3v0340670, Lj1g3v4483910, Lj0g3v0127699, Lj2g3v0322770, Lj5g3v2013620, Lj2g3v2087680, Lj0g3v0255449, Lj3g3v1834200, Lj5g3v1811320, Lj0g3v0146419, Lj0g3v0077889, Lj0g3v0192819, Lj0g3v0261069, Lj1g3v4864240, Lj0g3v0135049, Lj5g3v2260730, Lj0g3v0274889, Lj2g3v1467610, Lj1g3v1788120, Lj4g3v0451240,
Lj3g3v2576080.3, Lj4g3v2265230, Lj0g3v0093099, Lj0g3v0225699, Lj2g3v2646180, Lj0g3v0043679, Lj1g3v2372400, Lj4g3v0340660, Lj3g3v2887120, Lj6g3v0098530, Lj1g3v3329930, Lj5g3v1811350, Lj0g3v0211669, Lj3g3v1487050, Lj4g3v2081440, Lj0g3v0001319, Lj0g3v0216619, Lj0g3v0070199, Lj2g3v3125700, Lj3g3v0478170, Lj1g3v0129470, Lj2g3v0914830, Lj0g3v0123159, Lj4g3v1107580, Lj4g3v2604120,
Lj1g3v4919870, Lj6g3v1104980, Lj3g3v1102860, Lj3g3v2661160, Lj4g3v0153730, Lj0g3v0104409, Lj0g3v0268439, Lj0g3v0269759, Lj0g3v0011829, Lj3g3v0928250, Lj0g3v0005739, Lj0g3v0038129, Lj2g3v0263870, Lj5g3v0614520, Lj1g3v1303690, Lj0g3v0138229, Lj1g3v4449190, Lj4g3v0486220, Lj3g3v2959690, Lj4g3v0793260, Lj0g3v0185619, Lj1g3v4528530, Lj5g3v1314620, Lj0g3v0098689, Lj3g3v1378230,
Lj0g3v0164289, Lj0g3v0092249, Lj6g3v0925700, Lj3g3v0515100, Lj1g3v3194690, Lj1g3v3116430, Lj2g3v1988710, Lj2g3v1438490, Lj1g3v3580550, Lj0g3v0232629, Lj1g3v4764590, Lj0g3v0231609, Lj2g3v1296290, Lj6g3v0920900, Lj0g3v0017059, Lj0g3v0256509, Lj3g3v2693520, Lj4g3v1331650, Lj0g3v0063889, Lj0g3v0083299, Lj1g3v0764320, Lj5g3v0539530, Lj4g3v0286130, Lj1g3v0579680, Lj0g3v0282949,
Lj0g3v0140019, Lj0g3v0120209, Lj6g3v0469900, Lj3g3v0465910, Lj0g3v0239309, Lj1g3v1686660, Lj1g3v0129480, Lj1g3v2580710, Lj0g3v0187089, Lj3g3v2995880, Lj0g3v0239289, Lj5g3v2029740, Lj0g3v0083719, Lj3g3v1739340, Lj0g3v0217749, Lj1g3v4931320, Lj3g3v0755810, Lj5g3v1314630, Lj2g3v3339720, Lj0g3v0165109, Lj3g3v2454410, Lj5g3v0875930, Lj5g3v0510760, Lj4g3v1881420, Lj0g3v0077819,
Lj0g3v0193869, Lj4g3v2018300, Lj3g3v2401860, Lj3g3v0950550, Lj2g3v2843590, Lj6g3v0647550, Lj0g3v0183539, Lj1g3v3381380, Lj0g3v0143159, Lj4g3v1108070, Lj4g3v1286180, Lj0g3v0225949, Lj1g3v3765000, Lj4g3v0450260, Lj2g3v1538400, Lj3g3v1341630, Lj0g3v0185299, Lj2g3v1510570, Lj3g3v3214320, Lj0g3v0039009, Lj0g3v0245669, Lj0g3v0158189, Lj6g3v2017350, Lj0g3v0140339, Lj1g3v1733490,
Lj2g3v1728810, Lj6g3v0753220, Lj0g3v0047529, Lj0g3v0261089, Lj0g3v0196389, Lj1g3v0415070, Lj1g3v1708960, Lj0g3v0244979, Lj0g3v0173239, Lj1g3v0249950, Lj3g3v2851180, Lj0g3v0009939, Lj0g3v0243389, Lj4g3v1389400, Lj3g3v2097060, Lj2g3v0371750, Lj4g3v2962380, Lj6g3v0920480, Lj0g3v0129039, Lj0g3v0064439, Lj2g3v1831970, Lj3g3v0821430, Lj3g3v2442120, Lj1g3v2035240, Lj0g3v0238029,
Lj2g3v1734730, Lj6g3v0607210, Lj1g3v1147520, Lj0g3v0269079, Lj0g3v0130559, Lj2g3v2770080, Lj0g3v0285879, Lj0g3v0204879, Lj0g3v0258359, Lj1g3v4831710, Lj0g3v0244509, Lj0g3v0036339, Lj1g3v3329590, Lj3g3v0392780, Lj1g3v2035230, Lj2g3v0414120, Lj0g3v0130799, Lj2g3v0782680, Lj5g3v1533540, Lj4g3v1389190, Lj5g3v2045060, Lj0g3v0283169, Lj5g3v0540010, Lj4g3v2057310, Lj1g3v1318260,
Lj4g3v0988860, Lj0g3v0283919, Lj6g3v2256790, Lj4g3v2717130, Lj1g3v1785690, Lj5g3v0706640, Lj0g3v0179249, Lj5g3v0526600, Lj0g3v0003249, Lj0g3v0140209, Lj1g3v3704680, Lj3g3v2477720, Lj3g3v2693140, Lj2g3v1172520, Lj0g3v0111299, Lj2g3v3022860, Lj0g3v0196539, Lj0g3v0011869, Lj3g3v2848970, Lj2g3v0191900, Lj1g3v1090960, Lj6g3v1088700, Lj3g3v1113020, Lj5g3v1452300, Lj0g3v0163899,
Lj6g3v1655320, Lj0g3v0179169, Lj1g3v2450170, Lj2g3v1079460, Lj0g3v0228459, Lj0g3v0022099, Lj1g3v3740430, Lj0g3v0199529, Lj1g3v3329620, Lj4g3v0335780, Lj2g3v1277600, Lj0g3v0049239, Lj1g3v2953730, Lj0g3v0240339, Lj1g3v2127240, Lj3g3v0807700, Lj0g3v0182159, Lj2g3v0360350, Lj2g3v0439120, Lj0g3v0161219, Lj1g3v1785640, Lj1g3v2373500, Lj0g3v0043839, Lj4g3v0119940, Lj0g3v0272779,
Lj1g3v4483430, Lj0g3v0060999, Lj3g3v2246990, Lj4g3v1560480, Lj0g3v0261079, Lj1g3v1219080, Lj6g3v0437400, Lj1g3v3870650, Lj6g3v0918840, Lj1g3v1525920, Lj0g3v0120799, Lj2g3v1252690, Lj0g3v0269159, Lj6g3v1880320, Lj0g3v0009469, Lj0g3v0123299, Lj5g3v2045500, Lj0g3v0043689, Lj4g3v0806630, Lj0g3v0209769, Lj0g3v0100169, Lj1g3v0162550, Lj1g3v2183110, Lj0g3v0106029, Lj5g3v0510750,
Lj0g3v0013099, Lj6g3v2006130, Lj1g3v2373480, Lj2g3v2125360, Lj0g3v0055179, Lj0g3v0005719, Lj1g3v4898020, Lj1g3v3022280, Lj2g3v1203420, Lj2g3v2172990, Lj2g3v1415320, Lj4g3v0793250, Lj1g3v4728940, Lj0g3v0050319, Lj0g3v0003179, Lj0g3v0034039, Lj0g3v0265059, Lj0g3v0178099, Lj0g3v0014659, Lj0g3v0249379, Lj4g3v1972000, Lj4g3v2023920, Lj1g3v2280650, Lj2g3v2315120, Lj2g3v0915120,
Lj0g3v0196729, Lj1g3v4012910, Lj2g3v2125370, Lj0g3v0155389, Lj0g3v0133399, Lj0g3v0001339, Lj1g3v1090970, Lj2g3v1277580, Lj3g3v2098150, Lj1g3v2067540, Lj0g3v0245659, Lj4g3v2283960, Lj3g3v3751970, Lj5g3v0510790, Lj2g3v0636040, Lj6g3v0933450, Lj1g3v2184180, Lj4g3v0412770, Lj1g3v3975630, Lj6g3v0919950, Lj0g3v0062539, Lj4g3v0095160, Lj3g3v0257330, Lj0g3v0004469, Lj0g3v0145309,
Lj6g3v1077500, Lj0g3v0167889, Lj0g3v0117959, Lj0g3v0154879, Lj0g3v0001289, Lj0g3v0011849, Lj5g3v1176780, Lj5g3v1811790, Lj2g3v1022140, Lj2g3v1155580, Lj2g3v1451850, Lj1g3v3891840, Lj2g3v1670760, Lj6g3v1655330, Lj2g3v1600990, Lj1g3v4288880, Lj0g3v0072519, Lj5g3v0615770, Lj3g3v2315270, Lj5g3v0585470, Lj0g3v0152779, Lj6g3v2006190, Lj1g3v0162580, Lj0g3v0005349, Lj6g3v1049070,
Lj0g3v0038119, Lj1g3v4668280, Lj0g3v0018619, Lj3g3v1527670, Lj4g3v2803800, Lj4g3v0485920, Lj4g3v1560490, Lj4g3v0758130, Lj2g3v1980730, Lj0g3v0082329, Lj3g3v2187010, Lj1g3v4433150, Lj0g3v0156229, Lj0g3v0100189, Lj3g3v1038840, Lj2g3v2904730, Lj5g3v1811340, Lj1g3v1785940, Lj1g3v0162470, Lj2g3v1659250, Lj0g3v0093709, Lj5g3v0855720, Lj3g3v1789100, Lj5g3v0586660, Lj4g3v1329410,
Lj4g3v2717140, Lj3g3v2996080, Lj1g3v1399260, Lj0g3v0250329, Lj3g3v2995810, Lj4g3v2093860, Lj0g3v0195959, Lj0g3v0173579, Lj1g3v2095480, Lj0g3v0088079, Lj0g3v0008739, Lj0g3v0077719, Lj0g3v0280689, Lj1g3v3621630, Lj3g3v0965650, Lj4g3v1062160, Lj0g3v0077689, Lj5g3v0554310, Lj2g3v0039400, Lj3g3v2576080, Lj4g3v0228840, Lj3g3v3639820, Lj0g3v0130349, Lj1g3v3716470, Lj1g3v2953490,
Lj5g3v2298170, Lj1g3v0330900, Lj3g3v1665970, Lj0g3v0000429, Lj4g3v0109520, Lj0g3v0216949, Lj0g3v0024799, Lj0g3v0283939, Lj1g3v1857400, Lj1g3v3716450, Lj3g3v1865960, Lj4g3v2603950, Lj3g3v0566050, Lj6g3v0014520, Lj2g3v1105210, Lj0g3v0068109, Lj5g3v0085050, Lj4g3v1582810, Lj4g3v0668070, Lj4g3v2618550, Lj6g3v0918820, Lj4g3v0485930, Lj0g3v0204589, Lj0g3v0106079, Lj4g3v0631010,
Lj1g3v0244700, Lj0g3v0174979, Lj0g3v0167189, Lj2g3v2748840, Lj6g3v1947600, Lj5g3v1412930, Lj5g3v1174260, Lj1g3v0263100, Lj3g3v1145940, Lj2g3v1203410, Lj0g3v0265979, Lj1g3v3088370, Lj3g3v3224350, Lj4g3v0806620, Lj6g3v1270820, Lj0g3v0034029, Lj4g3v0988870, Lj1g3v3918030, Lj0g3v0111289, Lj2g3v0813160, Lj2g3v0856600, Lj0g3v0177899, Lj0g3v0194329, Lj0g3v0261099, Lj5g3v0526430,
Lj1g3v0244650, Lj2g3v1647680, Lj0g3v0149659, Lj0g3v0127199, Lj6g3v1048980, Lj0g3v0073589, Lj0g3v0156719, Lj0g3v0129049, Lj5g3v1811310, Lj1g3v0525450, Lj1g3v4807710, Lj3g3v1770660, Lj0g3v0270619, Lj5g3v0085130, Lj0g3v0108009, Lj6g3v0607200, Lj0g3v0179699, Lj0g3v0004529, Lj0g3v0033849, Lj6g3v1078000, Lj2g3v1879770, Lj0g3v0282289, Lj4g3v2951270, Lj2g3v3318780, Lj0g3v0229309,
Lj6g3v0003360, Lj4g3v0620780, Lj6g3v1559370, Lj3g3v2995870, Lj0g3v0099879, Lj1g3v5034550, Lj5g3v0626960, Lj0g3v0009479, Lj0g3v0079009, Lj1g3v0052400, Lj1g3v1362120, Lj0g3v0271319, Lj1g3v4139500, Lj6g3v1465050, Lj2g3v0813150, Lj4g3v0473820, Lj1g3v0525460, Lj0g3v0258459, Lj3g3v2691770, Lj4g3v1724020, Lj2g3v3163970, Lj1g3v4139330, Lj2g3v1002620, Lj0g3v0286929, Lj0g3v0114249,
Lj0g3v0204579, Lj2g3v0075030, Lj4g3v1107870, Lj0g3v0275509, Lj0g3v0230199, Lj0g3v0244539, Lj4g3v2603720, Lj1g3v0294700, Lj1g3v3932450, Lj0g3v0158819, Lj6g3v1464020, Lj1g3v1955040, Lj4g3v1062240, Lj0g3v0184659, Lj1g3v1798520, Lj2g3v1561980, Lj3g3v3053380, Lj4g3v2215510, Lj1g3v1676630, Lj2g3v1644380, Lj2g3v1707550, Lj1g3v3381310, Lj4g3v3015230, Lj0g3v0106099, Lj2g3v0632150,
Lj3g3v1619400, Lj0g3v0204389, Lj4g3v1154320, Lj2g3v0934040, Lj4g3v2325810, Lj3g3v0566060, Lj0g3v0209969, Lj0g3v0018629, Lj0g3v0056279, Lj1g3v4485300, Lj6g3v1915650, Lj1g3v0606300, Lj0g3v0255509, Lj0g3v0092009, Lj5g3v1598320, Lj1g3v3717060, Lj0g3v0013539, Lj0g3v0020509, Lj2g3v1659260, Lj0g3v0152469, Lj3g3v0719980, Lj1g3v0841390, Lj0g3v0260069, Lj1g3v4528540, Lj0g3v0006439,
Lj0g3v0074249, Lj5g3v2027240, Lj0g3v0107249, Lj0g3v0282109, Lj4g3v2192550, Lj0g3v0004759, Lj0g3v0070059, Lj5g3v0876010, Lj4g3v2400590, Lj1g3v2953480, Lj5g3v1697030, Lj4g3v2081480, Lj0g3v0100419, Lj3g3v0824770, Lj2g3v0636870, Lj1g3v1651330, Lj5g3v0941670, Lj3g3v1113200, Lj1g3v1785700, Lj2g3v2855880, Lj3g3v2693370, Lj0g3v0271009, Lj4g3v1154420, Lj1g3v2727120, Lj2g3v0911970,
Lj1g3v3529470, Lj0g3v0111269, Lj6g3v1077340
